A KEGG organism pathway
Organism: Rhizobium esperanzae (Prokaryotes > Bacteria > Alphaproteobacteria > Rhizobium)
Projected from a reference pathway through KEGG orthologs, so not all of it need apply to this organism.

## Reaction sequence 1
Step 1: Uroporphyrinogen III => Precorrin 2. 2 S-Adenosyl-L-methionine + Uroporphyrinogen III <=> 2 S-Adenosyl-L-homocysteine + Precorrin 2 (R03194, EC 2.1.1.107). Catalysed by uroporphyrin-III C-methyltransferase / precorrin-2 dehydrogenase / sirohydrochlorin ferrochelatase: cysG (AMJ99_CH02122); uroporphyrin-III C-methyltransferase: cobA (AMJ99_CH02623).
Step 2: Precorrin 2 => Precorrin 3A. S-Adenosyl-L-methionine + Precorrin 2 <=> S-Adenosyl-L-homocysteine + Precorrin 3A + H+ (R03948, EC 2.1.1.130). Catalysed by precorrin-2/cobalt-factor-2 C20-methyltransferase: cobI (AMJ99_PC00463).
Step 3: Precorrin 3A => Precorrin 3B. Precorrin 3A + Oxygen + NADH + H+ <=> Precorrin 3B + NAD+ + H2O (R05217, EC 1.14.13.83). Catalysed by precorrin-3B synthase: cobG (AMJ99_PC00465).
Step 4: Precorrin 3B => Precorrin 4. S-Adenosyl-L-methionine + Precorrin 3B <=> S-Adenosyl-L-homocysteine + Precorrin 4 (R05180, EC 2.1.1.131). Catalysed by precorrin-3B C17-methyltransferase / cobalt-factor III methyltransferase: cobJ (AMJ99_PC00462).
Step 5: Precorrin 4 => Precorrin 5. S-Adenosyl-L-methionine + Precorrin 4 <=> S-Adenosyl-L-homocysteine + Precorrin 5 (R05181, EC 2.1.1.133). Catalysed by precorrin-4/cobalt-precorrin-4 C11-methyltransferase: cobM (AMJ99_PC00459).
Step 6: Precorrin 5 => Precorrin 6X. Precorrin 6X + Acetate + S-Adenosyl-L-homocysteine <=> Precorrin 5 + S-Adenosyl-L-methionine + H2O (R05219, EC 2.1.1.152). Catalysed by precorrin-6A synthase: cobF (AMJ99_PC00466).
Step 7: Precorrin 6X => Precorrin 6Y. Precorrin 6Y + NADP+ <=> Precorrin 6X + NADPH + H+ (R05150, EC 1.3.1.54). Catalysed by precorrin-6A/cobalt-precorrin-6A reductase: cobK (AMJ99_PC00461).
Step 8: Precorrin 6Y => Precorrin 8X. 2 S-Adenosyl-L-methionine + Precorrin 6Y <=> 2 S-Adenosyl-L-homocysteine + Precorrin 8X + CO2 (R05149, EC 2.1.1.132). Catalysed by precorrin-6B C5,15-methyltransferase / cobalt-precorrin-6B C5,C15-methyltransferase: cobL (AMJ99_PC00460).
Step 9: Precorrin 8X <=> Hydrogenobyrinate (R05177, EC 5.4.99.61). Catalysed by precorrin-8X/cobalt-precorrin-8 methylmutase: cobH (AMJ99_PC00464).
Step 10: Hydrogenobyrinate => Hydrogenobyrinate a,c diamide. Hydrogenobyrinate + 2 L-Glutamine + 2 ATP + 2 H2O <=> Hydrogenobyrinate a,c diamide + 2 Orthophosphate + 2 L-Glutamate + 2 ADP (R05224, EC 6.3.5.9). Catalysed by cobyrinic acid a,c-diamide synthase: cobB (AMJ99_CH02622).
Step 11: Hydrogenobyrinate a,c diamide => Cob(II)yrinate a,c diamide. Hydrogenobyrinate a,c diamide + Cobalt ion + ATP + H2O <=> Cob(II)yrinate a,c diamide + Orthophosphate + ADP + H+ (R05227, EC 6.6.1.2). Catalysed by cobaltochelatase CobN: cobN (AMJ99_CH02628); cobaltochelatase CobS: cobS-1 (AMJ99_CH04096); cobaltochelatase CobT: cobT-1 (AMJ99_CH04095).

## Reaction sequence 2 (genes listed for only part of it)
Step 1: Uroporphyrinogen III => Precorrin 2. Reaction R03194 (cysG, cobA), as in step 1 of reaction sequence 1.
Step 2: Precorrin 2 => Sirohydrochlorin. Precorrin 2 + NAD+ <=> Sirohydrochlorin + NADH + H+ (R03947, EC 1.3.1.76). Catalysed by uroporphyrin-III C-methyltransferase / precorrin-2 dehydrogenase / sirohydrochlorin ferrochelatase: cysG.
Step 3: Sirohydrochlorin => Cobalt-sirohydrochlorin. Reaction R05807. No gene is listed for this step.
Step 4: Cobalt-sirohydrochlorin => Cobalt-factor III. Cobalt-sirohydrochlorin + S-Adenosyl-L-methionine <=> Cobalt-factor III + S-Adenosyl-L-homocysteine (R05808, EC 2.1.1.151). Catalysed by precorrin-2/cobalt-factor-2 C20-methyltransferase: cobI.
Step 5: Cobalt-factor III => Cobalt-precorrin 4. S-Adenosyl-L-methionine + Cobalt-factor III + Reduced acceptor <=> S-Adenosyl-L-homocysteine + Cobalt-precorrin 4 + Acceptor (R11580, EC 2.1.1.272). Catalysed by precorrin-3B C17-methyltransferase / cobalt-factor III methyltransferase: cobJ.
Step 6: Cobalt-precorrin 4 => Cobalt-precorrin 5A. Cobalt-precorrin 4 + S-Adenosyl-L-methionine <=> Cobalt-precorrin 5A + S-Adenosyl-L-homocysteine (R05810, EC 2.1.1.271). Catalysed by precorrin-4/cobalt-precorrin-4 C11-methyltransferase: cobM.
Step 7: Cobalt-precorrin 5A => Cobalt-precorrin 5B. Cobalt-precorrin 5A + H2O <=> Cobalt-precorrin 5B + Acetaldehyde (R07772, EC 3.7.1.12). Catalysed by cobalt-precorrin 5A hydrolase: AMJ99_CH02625.
Step 8: Cobalt-precorrin 5B => Cobalt-precorrin 6. Reaction R07773. No gene is listed for this step.
Step 9: Cobalt-precorrin 6 => Cobalt-dihydro-precorrin 6. Cobalt-precorrin 6 + NADH + H+ <=> Cobalt-dihydro-precorrin 6 + NAD+ (R05812, EC 1.3.1.106). Catalysed by precorrin-6A/cobalt-precorrin-6A reductase: cobK.
Step 10: Cobalt-dihydro-precorrin 6 => Cobalt-precorrin 7. Cobalt-dihydro-precorrin 6 + S-Adenosyl-L-methionine <=> Cobalt-precorrin 7 + S-Adenosyl-L-homocysteine + CO2 (R07774, EC 2.1.1.196). Catalysed by precorrin-6B C5,15-methyltransferase / cobalt-precorrin-6B C5,C15-methyltransferase: cobL.
Step 11: Cobalt-precorrin 7 => Cobalt-precorrin 8. Cobalt-precorrin 7 + S-Adenosyl-L-methionine <=> Cobalt-precorrin 8 + S-Adenosyl-L-homocysteine (R07775, EC 2.1.1.289). Catalysed by precorrin-6B C5,15-methyltransferase / cobalt-precorrin-6B C5,C15-methyltransferase: cobL.
Step 12: Cobalt-precorrin 8 <=> Cobyrinate (R05814, EC 5.4.99.60). Catalysed by precorrin-8X/cobalt-precorrin-8 methylmutase: cobH.
Step 13: Cobyrinate => Cob(II)yrinate a,c diamide. Cobyrinate + 2 L-Glutamine + 2 ATP + 2 H2O <=> Cob(II)yrinate a,c diamide + 2 L-Glutamate + 2 ADP + 2 Orthophosphate (R05815, EC 6.3.5.11). Catalysed by cobyrinic acid a,c-diamide synthase: cobB.

## Reaction sequence 3 (genes listed for only part of it)
Step 1: L-Glutamate => L-Glutamyl-tRNA(Glu). tRNA(Glu) + L-Glutamate + ATP <=> L-Glutamyl-tRNA(Glu) + Diphosphate + AMP (R05578, EC 6.1.1.17). Catalysed by glutamyl-tRNA synthetase: gltX (AMJ99_CH03940).
Step 2: L-Glutamyl-tRNA(Glu) => (S)-4-Amino-5-oxopentanoate. Reaction R04109. No gene is listed for this step.
Step 3: (S)-4-Amino-5-oxopentanoate => 5-Aminolevulinate. 5-Aminolevulinate <=> (S)-4-Amino-5-oxopentanoate (R02272, EC 5.4.3.8). Catalysed by glutamate-1-semialdehyde 2,1-aminomutase: hemL (AMJ99_PD00636).
Step 4: 5-Aminolevulinate => Porphobilinogen. 2 5-Aminolevulinate <=> Porphobilinogen + 2 H2O (R00036, EC 4.2.1.24). Catalysed by porphobilinogen synthase: hemB (AMJ99_CH01625).
Step 5: Porphobilinogen => Hydroxymethylbilane. 4 Porphobilinogen + H2O <=> Hydroxymethylbilane + 4 Ammonia (R00084, EC 2.5.1.61). Catalysed by hydroxymethylbilane synthase: hemC (AMJ99_CH04183).
Step 6: Hydroxymethylbilane => Uroporphyrinogen III. Hydroxymethylbilane <=> Uroporphyrinogen III + H2O (R03165, EC 4.2.1.75). Catalysed by uroporphyrinogen-III synthase: hemD (AMJ99_CH04184).
Step 7: Uroporphyrinogen III => Coproporphyrinogen III. Uroporphyrinogen III <=> Coproporphyrinogen III + 4 CO2 (R03197, EC 4.1.1.37). Catalysed by uroporphyrinogen decarboxylase: hemE (AMJ99_CH04411).
Step 8: Coproporphyrinogen III => Protoporphyrinogen IX. Coproporphyrinogen III + Oxygen <=> Protoporphyrinogen IX + 2 CO2 + 2 H2O (R03220, EC 1.3.3.3). Catalysed by coproporphyrinogen III oxidase: hemF (AMJ99_CH03254). Alternatively: Coproporphyrinogen III + 2 S-Adenosyl-L-methionine <=> Protoporphyrinogen IX + 2 CO2 + 2 L-Methionine + 2 5'-Deoxyadenosine (R06895, EC 1.3.98.3). Catalysed by oxygen-independent coproporphyrinogen III oxidase: hemN-1 (AMJ99_PA00147), hemN-2 (AMJ99_PB00309), hemN-3 (AMJ99_PB00343).
Step 9: Protoporphyrinogen IX => Protoporphyrin. Protoporphyrinogen IX + 3 Acceptor <=> Protoporphyrin + 3 Reduced acceptor (R12605, EC 1.3.99.-). Catalysed by protoporphyrinogen IX oxidase: AMJ99_CH04410.
Step 10: Protoporphyrin => Heme. Protoporphyrin + Fe2+ <=> Heme + 2 H+ (R00310, EC 4.98.1.1). Catalysed by protoporphyrin/coproporphyrin ferrochelatase: hemH (AMJ99_CH03833).

## Reaction sequence 4 (genes listed for only part of it)
Step 1: Cob(II)yrinate a,c diamide => Adenosyl cobyrinate a,c diamide. 2 ATP + 2 Cob(II)yrinate a,c diamide + [Reduced NADPH---hemoprotein reductase] <=> 2 Triphosphate + 2 Adenosyl cobyrinate a,c diamide + [Oxidized NADPH---hemoprotein reductase] (R12184, EC 2.5.1.17). Catalysed by cob(I)alamin adenosyltransferase: AMJ99_CH04063; cob(I)alamin adenosyltransferase: cobO (AMJ99_CH02627).
Step 2: Adenosyl cobyrinate a,c diamide => Adenosyl cobyrinate hexaamide. Adenosyl cobyrinate a,c diamide + 4 L-Glutamine + 4 ATP + 4 H2O <=> Adenosyl cobyrinate hexaamide + 4 L-Glutamate + 4 Orthophosphate + 4 ADP (R05225, EC 6.3.5.10). Catalysed by adenosylcobyric acid synthase: cobQ (AMJ99_CH02633).
Step 3: Adenosyl cobyrinate hexaamide => Adenosyl cobinamide. ATP + Adenosyl cobyrinate hexaamide + (R)-1-Aminopropan-2-ol <=> ADP + Orthophosphate + Adenosyl cobinamide (R07302, EC 6.3.1.10). Catalysed by cobalamin biosynthesis protein CobC: cobC (AMJ99_CH02621); adenosylcobinamide-phosphate synthase: cobD (AMJ99_CH02620).
Step 4: Adenosyl cobinamide => Adenosyl cobinamide phosphate. Adenosyl cobinamide + ATP <=> Adenosyl cobinamide phosphate + ADP (R05221, EC 2.7.1.156). Catalysed by adenosylcobinamide kinase / adenosylcobinamide-phosphate guanylyltransferase: cobP (AMJ99_CH02630). Alternatively: Adenosyl cobinamide + GTP <=> Adenosyl cobinamide phosphate + GDP (R06558, EC 2.7.1.156). Catalysed by adenosylcobinamide kinase / adenosylcobinamide-phosphate guanylyltransferase: cobP.
  Alternative to steps 3-4: Adenosyl cobyrinate hexaamide => Adenosyl cobinamide phosphate. Adenosyl cobyrinate hexaamide + D-1-Aminopropan-2-ol O-phosphate + ATP <=> Adenosyl cobinamide phosphate + ADP + Orthophosphate (R06529, EC 6.3.1.10). Catalysed by cobalamin biosynthesis protein CobC: cobC; adenosylcobinamide-phosphate synthase: cobD.
Step 5: Adenosyl cobinamide phosphate => Adenosine-GDP-cobinamide. Adenosyl cobinamide phosphate + GTP <=> Adenosine-GDP-cobinamide + Diphosphate (R05222, EC 2.7.7.62). Catalysed by adenosylcobinamide kinase / adenosylcobinamide-phosphate guanylyltransferase: cobP.
Step 6: New starting compound: Dimethylbenzimidazole => N1-(5-Phospho-alpha-D-ribosyl)-5,6-dimethylbenzimidazole. Nicotinate D-ribonucleotide + Dimethylbenzimidazole <=> Nicotinate + N1-(5-Phospho-alpha-D-ribosyl)-5,6-dimethylbenzimidazole + H+ (R04148, EC 2.4.2.21). Catalysed by nicotinate-nucleotide--dimethylbenzimidazole phosphoribosyltransferase: cobT (AMJ99_CH02580).
Step 7: N1-(5-Phospho-alpha-D-ribosyl)-5,6-dimethylbenzimidazole => alpha-Ribazole. Reaction R04594. No gene is listed for this step.
Step 8: Adenosine-GDP-cobinamide + alpha-Ribazole => Cobamide coenzyme. Cobamide coenzyme + GMP <=> Adenosine-GDP-cobinamide + alpha-Ribazole (R05223, EC 2.7.8.26). Catalysed by adenosylcobinamide-GDP ribazoletransferase: cobS (AMJ99_CH02581).

## Further reactions
  Coproporphyrin III => Fe-coproporphyrin III. Fe-coproporphyrin III + 2 H+ <=> Coproporphyrin III + Fe2+ (R11329, EC 4.99.1.9). Catalysed by protoporphyrin/coproporphyrin ferrochelatase: hemH.
  Glycine => 5-Aminolevulinate. Succinyl-CoA + Glycine <=> 5-Aminolevulinate + CoA + CO2 (R00830, EC 2.3.1.37). Catalysed by 5-aminolevulinate synthase: hemA-1 (AMJ99_CH04123), hemA-2 (AMJ99_PA00118).
  Sirohydrochlorin => Siroheme. Siroheme + 2 H+ <=> Fe2+ + Sirohydrochlorin (R02864, EC 4.99.1.4). Catalysed by uroporphyrin-III C-methyltransferase / precorrin-2 dehydrogenase / sirohydrochlorin ferrochelatase: cysG.
  Cob(II)yrinate a,c diamide => Cob(I)yrinate a,c diamide. 2 Cob(II)yrinate a,c diamide + Reduced FMN <=> 2 Cob(I)yrinate a,c diamide + FMN + 2 H+ (R05218, EC 1.16.8.-). Catalysed by cob(II)yrinic acid a,c-diamide reductase: AMJ99_CH02400.
  Cob(I)yrinate a,c diamide => Adenosyl cobyrinate a,c diamide. Cob(I)yrinate a,c diamide + ATP <=> Adenosyl cobyrinate a,c diamide + Triphosphate (R05220, EC 2.5.1.17). Catalysed by cob(I)alamin adenosyltransferase: AMJ99_CH04063; cob(I)alamin adenosyltransferase: cobO.
  Uroporphyrinogen I => Coproporphyrinogen I. Uroporphyrinogen I <=> Coproporphyrinogen I + 4 CO2 (R04972, EC 4.1.1.37). Catalysed by uroporphyrinogen decarboxylase: hemE.
  Fe2+ => Fe3+. Oxygen + 4 Fe2+ + 4 H+ <=> 4 Fe3+ + 2 H2O (R00078, EC 1.16.3.1). Catalysed by bacterioferritin: bfr (AMJ99_CH04364).
  Heme => Heme O. Heme + H2O + trans,trans-Farnesyl diphosphate <=> Heme O + Diphosphate (R07411, EC 2.5.1.141). Catalysed by heme o synthase: ctaB (AMJ99_CH00971).
  Heme O => Heme A. Heme O + H2O + 2 Acceptor <=> Heme A + 2 Reduced acceptor (R07412, EC 1.17.99.9). Catalysed by heme a synthase: ctaA (AMJ99_CH01674).
  Heme => Biliverdin-IX-delta + Fe2+. Heme + 3 Reduced acceptor + 3 Oxygen <=> Biliverdin-IX-delta + CO + Fe2+ + 3 Acceptor + 3 H2O (R11816, EC 1.14.99.58). Catalysed by heme oxygenase (biliverdin-IX-beta and delta-forming): AMJ99_CH03294.
  Heme => Biliverdin-IX-beta + Fe2+. Heme + 3 Reduced acceptor + 3 Oxygen <=> Biliverdin-IX-beta + CO + Fe2+ + 3 Acceptor + 3 H2O (R11817, EC 1.14.99.58). Catalysed by heme oxygenase (biliverdin-IX-beta and delta-forming): AMJ99_CH03294.
  Cob(I)alamin => Cobamide coenzyme. ATP + Cob(I)alamin <=> Triphosphate + Cobamide coenzyme (R01492, EC 2.5.1.17). Catalysed by cob(I)alamin adenosyltransferase: AMJ99_CH04063; cob(I)alamin adenosyltransferase: cobO.
  Cobinamide => Adenosyl cobinamide. ATP + Cobinamide <=> Triphosphate + Adenosyl cobinamide (R07268, EC 2.5.1.17). Catalysed by cob(I)alamin adenosyltransferase: AMJ99_CH04063; cob(I)alamin adenosyltransferase: cobO.

The pathway described above: Porphyrin metabolism - Rhizobium esperanzae
KEGG pathway rez00860
Class: Metabolism > Metabolism of cofactors and vitamins

Porphyrins are a group of chemical compounds with the backbone ring structure consisting of four linked pyrrole units. Metal complexes of porphyrins, as well as those of corrinoids with the one-carbon shorter ring structure, play important biological roles. They include iron-containing heme, magnesium-containing chlorophyll, nickel-containing coenzyme F430 and cobalt-containing cobamide (such as vitamin B12 coenzyme) as shown in this map.

## Modules complete in this genome
  Cobalamin biosynthesis, aerobic, uroporphyrinogen III => precorrin 2 => cobyrinate a,c-diamide (M00925)
